EMBL GEMs Halioglobus japonicus NBRC 107739: Pentose phosphate pathway
Organism: Halioglobus japonicus NBRC 107739
9 reactions and 7 genes.
The model file names no subsystems; reactions are grouped by the subsystem or pathway that their identifiers have in BiGG, VMH, KEGG or MetaCyc, so a group may be only a fragment of its pathway.

1. 2-dehydro-3-deoxy-phosphogluconate aldolase (EDA), EC 4.1.2.55
   2-Dehydro-3-deoxy-D-gluconate 6-phosphate => Glyceraldehyde 3-phosphate + Pyruvate  (cytosol)
   Genes: WP_066049195.1

2. Transaldolase (TALA), EC 2.2.1.2
   Glyceraldehyde 3-phosphate + Sedoheptulose 7-phosphate <=> D-Erythrose 4-phosphate + D-Fructose 6-phosphate  (cytosol)
   Genes: WP_084199106.1

3. Transketolase (TKT2), EC 2.2.1.1
   D-Erythrose 4-phosphate + D-Xylulose 5-phosphate <=> D-Fructose 6-phosphate + Glyceraldehyde 3-phosphate  (cytosol)
   Genes: WP_084198173.1

4. Transketolase (TKT1), EC 2.2.1.1
   Alpha-D-Ribose 5-phosphate + D-Xylulose 5-phosphate <=> Glyceraldehyde 3-phosphate + Sedoheptulose 7-phosphate  (cytosol)
   Genes: WP_084198173.1

5. Glucose 6-phosphate dehydrogenase (G6PDH2r), EC 1.1.1.49
   D-Glucose 6-phosphate + NADP+ <=> 6-phospho-D-glucono-1,5-lactone + H+ + NADPH  (cytosol)
   Genes: WP_084198309.1

6. Glucose 6 phosphate isomerase (G6PI), EC 5.3.1.9
   D-Glucose 6-phosphate <=> Beta D glucose 6 phosphate  (cytosol)
   Genes: WP_084198517.1

7. Beta-D-Glucose-6-phosphate NADP+ 1-oxoreductase (G6PBDH), EC 1.1.1.49
   NADP+ + Beta D glucose 6 phosphate => 6-phospho-D-glucono-1,5-lactone + H+ + NADPH  (cytosol)
   Genes: WP_084198309.1

8. Ribose-5-phosphate isomerase (RPI), EC 5.3.1.6
   Alpha-D-Ribose 5-phosphate <=> D-Ribulose 5-phosphate  (cytosol)
   Genes: WP_084198247.1

9. Ribulose 5-phosphate 3-epimerase (RPE), EC 5.1.3.1
   D-Ribulose 5-phosphate <=> D-Xylulose 5-phosphate  (cytosol)
   Genes: WP_084197802.1